Glutamine biosynthesis in Thermoleophilum album YS-3

Genome GCF_028867705.1 (Actinomycetota); 5 of 6 orthologous groups present.

- GlnA, Glutamine synthetase (COG0174; EC 6.3.1.2): JDY09_RS03110 (WP_274717557.1, 449 aa), JDY09_RS07180 (WP_274716248.1, 449 aa)
  L-glutamate + NH4(+) + ATP = L-glutamine + ADP + phosphate + H(+)
- GltB1, Glutamate synthase domain 1 (COG0067; EC 1.4.1.13): JDY09_RS07490 (WP_274716309.1, 1535 aa)
  2 L-glutamate + NADP(+) = L-glutamine + 2-oxoglutarate + NADPH + H(+)
- GltB2, Glutamate synthase domain 2 (COG0069; EC 1.4.1.13): JDY09_RS07490 (WP_274716309.1, 1535 aa)
  2 L-glutamate + NADP(+) = L-glutamine + 2-oxoglutarate + NADPH + H(+)
- GltB3, Glutamate synthase domain 3 (COG0070; EC 1.4.1.13): JDY09_RS07490 (WP_274716309.1, 1535 aa)
  2 L-glutamate + NADP(+) = L-glutamine + 2-oxoglutarate + NADPH + H(+)
- GltD, NADPH-dependent glutamate synthase small chain (COG0493; EC 1.4.1.13): JDY09_RS07485 (WP_274716308.1, 522 aa), JDY09_RS08260 (WP_274716460.1, 485 aa)
  2 L-glutamate + NADP(+) = L-glutamine + 2-oxoglutarate + NADPH + H(+)
Not found in this genome: GdhA (COG0334)
